One subsystem of Hypericibacter-adhaerens (paromita98/RECONSTRUCTION-OF-GENOME-SCALE-METABOLIC-MODEL), a genome-scale metabolic model of Hypericibacter adhaerens: 8 reactions and 5 genes.

1. hydrogen-carbonate:L-glutamine amido-ligase (ADP-forming, carbamate-phosphorylating), EC 6.3.5.5, 2.7.2.9
   H2O + 2 ATP + L-Glutamine + H2CO3 → Phosphate + 2 H+ + 2 ADP + L-Glutamate + Carbamoylphosphate  (cytosol)
   Genes: NZ_CP042582_1_1129894_1126742 and NZ_CP042582_1_1131687_1130548

2. Carbamoyl-phosphate:L-aspartate carbamoyltransferase, EC 2.1.3.2
   Carbamoylphosphate + L-Aspartate ⇌ Phosphate + H+ + N-Carbamoyl-L-aspartate  (cytosol)

3. (S)-Dihydroorotate amidohydrolase, EC 3.5.2.3
   H2O + S-Dihydroorotate ⇌ H+ + N-Carbamoyl-L-aspartate  (cytosol)
   Genes: NZ_CP042582_1_3436600_3437859

4. rxn07456, EC 6.3.5.5, 2.7.2.9
   NH3 + 2 ATP + H2CO3 → Phosphate + 2 H+ + 2 ADP + Carbamoylphosphate  (cytosol)
   Genes: NZ_CP042582_1_1129894_1126742 and NZ_CP042582_1_1131687_1130548

5. (S)-dihydroorotate:quinone oxidoreductase, EC 1.3.5.2
   S-Dihydroorotate + Ubiquinone-8 → Orotate + Ubiquinol-8  (cytosol)
   Genes: NZ_CP042582_1_4781305_4780262

6. Orotidine-5'-phosphate:diphosphate phospho-alpha-D-ribosyl-transferase, EC 2.4.2.10
   PRPP + Orotate → PPi + H+ + Orotidylic acid  (cytosol)

7. orotidine-5'-phosphate carboxy-lyase (UMP-forming), EC 4.1.1.23
   H+ + Orotidylic acid → CO2 + UMP  (cytosol)
   Genes: NZ_CP042582_1_229604_228903

8. 5-fluorouridine monophosphate:diphosphate phospho-alpha-D-ribosyl-transferase, EC 2.4.2.10
   PRPP + 5-FU → PPi + 5-Fluorouridine monophosphate  (cytosol)

Subsystem: UMP biosynthesis II